Spermidine biosynthesis in Proteiniclasticum ruminis

Class: Amine and polyamine biosynthesis. Proteins placed by automatic annotation (unreviewed entries).

Sub-pathway: spermidine from putrescine
Step 1 of 1: spermidine synthase (EC 2.5.1.16). Genes: speE (SAMN04488695_1105, A0A1I5DLR5)
  S-adenosyl 3-(methylsulfanyl)propylamine + putrescine = S-methyl-5'-thioadenosine + spermidine + H(+) [RHEA:12721]
